Organism: Homo sapiens
Evidence: text mining, prediction, high-throughput screens or automatic expansion of pathway diagrams; not curated as such by hand

Text-mined or predicted regulation:
Transcription factors without a cited paper, each regulates transcription of [this gene product]: CEBPA, E2F1, EGR1, ETS1, FOS, FOXA1, GATA2, GATA3, HNF4A, PRDM14, TFAP2C [PAZAR, DoRothEA confidence D]; CTCF, STAT1 [ARACNe-GTEx, PAZAR, DoRothEA confidence D]; ETV4, ZNF592 [ReMap, DoRothEA confidence D]; YY1 [ENCODE-proximal]

Target: TANGO6
Identifier: Q9C0B7
Protein name: Transport and Golgi organization protein 6 homolog